Reactions with no subsystem in Clostridium akagii DSM 12554
Subsystem of EMBL GEMs Clostridium akagii DSM 12554, a genome-scale metabolic model of Clostridium akagii DSM 12554. It holds 19 reactions and 18 genes.

- Nicotinamide adenine dinucleotide + 1-Propanol <-> H+ + Nicotinamide adenine dinucleotide - reduced + Propanal in the cytosol. Alcohol dehydrogenase (propanol) (EC 1.1.1.202), encoded by WP_026884551.1.
- Nicotinamide adenine dinucleotide phosphate + Butanol -> Butanal + H+ + Nicotinamide adenine dinucleotide phosphate - reduced in the cytosol. Alcohol dehydrogenase (butanol) NADP depnedent (EC 1.1.1, 1.1.1.-, 1.1.1.1), encoded by WP_026884757.1.
- Arsenate + Reduced thioredoxin -> Arsenite + H2O + Oxidized thioredoxin in the cytosol. Arsenate reductase (thioredoxin) (EC 1.20.4.4), no gene assigned.
- (S)-3-Hydroxydodecanoyl-CoA <-> H2O + Trans Dodec 2 enoyl CoA in the cytosol. 3 hydroxyacyl CoA dehydratase  3 hydroxydodecanoyl CoA, no gene assigned.
- Oxidized glutathione + 2 H2O <-> 2 Reduced glutathione + Hydrogen peroxide in the extracellular space. Glutathione peroxidase, encoded by WP_026882590.1.
- Acetoacetyl-CoA + H+ + Nicotinamide adenine dinucleotide - reduced <-> Nicotinamide adenine dinucleotide + S 3 Hydroxybutyryl CoA in the cytosol. 3 hydroxyacyl CoA dehydrogenase  acetoacetyl CoA, encoded by WP_026884186.1.
- S 3 Hydroxybutyryl CoA <-> Crotonoyl-CoA + H2O in the cytosol. 3 hydroxyacyl CoA dehydratase  3 hydroxybutanoyl CoA, no gene assigned.
- (S)-2-Acetolactate + H+ + Nicotinamide adenine dinucleotide phosphate - reduced -> (R)-2,3-Dihydroxy-3-methylbutanoate + Nicotinamide adenine dinucleotide phosphate in the cytosol. Acetohydroxy acid isomeroreductase (EC 1.1.1.86), encoded by WP_026883354.1.
- H+ + Nicotinamide adenine dinucleotide - reduced + O2 -> Hydrogen peroxide + Nicotinamide adenine dinucleotide in the cytosol. NADH oxidase (EC 1.6.3.3), encoded by WP_026883916.1 and WP_026883917.1.
- 2 Reduced glutathione + S-Sulfo-L-cysteine <-> L-Cysteine + Oxidized glutathione + H+ + Sulfite in the cytosol. SCYSSL, no gene assigned.
- L-Cysteine + H+ + Nicotinamide adenine dinucleotide phosphate - reduced -> L-Alanine + Hydrogen sulfide + Nicotinamide adenine dinucleotide phosphate in the cytosol. Cysteine lyase (nadph), encoded by WP_026884449.1.
- 0.000215957 10-Formyltetrahydrofolate + 0.497466 L-Alanine + 0.000215957 S-Adenosyl-L-methionine + 0.286451 L-Arginine + 0.233442 L-Asparagine + 0.233442 L-Aspartate + 52.4155 ATP + 0.00504062 Calcium + 0.00504062 Chloride + 0.000557809 Coenzyme A + 9.68419e-05 Co2+ + 0.129292 CTP + 0.000686609 Cu2+ + 0.0886878 L-Cysteine + 0.0253397 DATP + 0.0261638 DCTP + 0.0261638 DGTP + 0.0253397 DTTP + 0.000215957 Flavin adenine dinucleotide oxidized + 0.00650293 Fe2+ + 0.00756142 Fe3+ + 0.254849 L-Glutamine + 0.254849 L-Glutamate + 0.59329 Glycine + 0.208303 GTP + 47.0666 H2O + 0.0917461 L-Histidine + 0.281354 L-Isoleucine + 0.189029 Potassium + 0.436303 L-Leucine + 0.332324 L-Lysine + 0.148832 L-Methionine + 0.00840103 Magnesium + 0.000215957 5,10-Methylenetetrahydrofolate + 0.000669178 Mn2+ + 9.68419e-05 Menaquinol 8 + 0.00177318 Nicotinamide adenine dinucleotide + 0.000432883 Nicotinamide adenine dinucleotide phosphate + 0.179414 L-Phenylalanine + 0.214074 L-Proline + 0.000215957 Pyridoxal 5'-phosphate + 0.000215957 Riboflavin + 0.208977 L-Serine + 0.004201 Sulfate + 0.000215957 5,6,7,8-Tetrahydrofolate + 0.000215957 Thiamine diphosphate + 0.245675 L-Threonine + 0.0550478 L-Tryptophan + 0.133541 L-Tyrosine + 0.0968419 Undecaprenyl-diphospho-N-acetylmuramoyl-(N-acetylglucosamine)-L-ala-D-glu-meso-2,6-diaminopimeloyl-D-ala-D-ala + 0.139553 UTP + 0.409798 L-Valine + 0.000330231 Zinc -> 52.2462 ADP + 52.2462 H+ + 52.242 Phosphate + 0.749462 Diphosphate in the cytosol. Biomass reaction, no gene assigned.
- 2 S-Adenosyl-L-methionine + Coproporphyrinogen III + 2 Nicotinamide adenine dinucleotide phosphate - reduced + 2 Ferredoxin (oxidized form 4:2) -> 2 CO2 + 2 5'-Deoxyadenosine + 2 H+ + 2 L-Methionine + 2 Nicotinamide adenine dinucleotide phosphate + Protoporphyrinogen IX + 2 Ferredoxin (reduced form 4:2) in the cytosol. Oxygen Independent coproporphyrinogen-III oxidase, encoded by WP_026884876.1.
- H+ + Nicotinamide adenine dinucleotide - reduced + 2 Nicotinamide adenine dinucleotide phosphate + Ferredoxin (reduced form 4:2) -> Nicotinamide adenine dinucleotide + 2 Nicotinamide adenine dinucleotide phosphate - reduced + Ferredoxin (oxidized form 4:2) in the cytosol. Ferredoxin : nadp reductase, encoded by WP_026884195.1.
- Coenzyme A + Pyruvate + Ferredoxin (oxidized form 4:2) <-> Acetyl-CoA + CO2 + H+ + Ferredoxin (reduced form 4:2) in the cytosol. Pyruvate synthase, encoded by WP_026881209.1.
- 16 ATP + 16 H2O + 4 Ferredoxin (reduced form 4:2) + Nitrogen -> 16 ADP + 6 H+ + H2 + 2 Ammonium + 16 Phosphate + 4 Ferredoxin (oxidized form 4:2) in the cytosol. Nitrogenase, encoded by (WP_026881932.1 and WP_026881933.1 and WP_026883049.1) or (WP_026881932.1 and WP_026882272.1 and WP_026883049.1) or (WP_026881933.1 and WP_026882271.1 and WP_026883049.1) or (WP_026882271.1 and WP_026882272.1 and WP_026883049.1).
- H2O + L Cystathionine -> 2-Oxobutanoate + L-Cysteine + Ammonium in the cytosol. Cystathionine g lyase, encoded by WP_051624189.1.
- H2O + L Cystathionine -> L-Homocysteine + Ammonium + Pyruvate in the cytosol. Cystathionine b lyase, encoded by WP_026882910.1.
- L-Homocysteine + L-Serine -> H2O + L Cystathionine in the cytosol. Cystathionine b synthase, no gene assigned.